EMBL GEMs Riemerella columbipharyngis DSM 24015: Inorganic Ion Transport and Metabolism
Organism: Riemerella columbipharyngis DSM 24015
24 reactions and 10 genes.
The model file names no subsystems; reactions are grouped by the subsystem or pathway that their identifiers have in BiGG, VMH, KEGG or MetaCyc, so a group may be only a fragment of its pathway.

1. Arsenate reductase (ASR), EC 1.20.4.1
   Arsenate + 2 Reduced glutathione -> Arsenite + Oxidized glutathione + H2O  (cytosol)
   Genes: WP_092736119.1

2. Cadmium (+2) transport in via permease (no H+) (CD2tpp)
   Cadmium [periplasm] -> Cadmium [cytosol]

3. Chloride transport out via proton antiport (2:1) (periplasm) (CLt3_2pp)
   H+ [cytosol] + 2 Chloride [periplasm] -> 2 Chloride [cytosol] + H+ [periplasm]
   Genes: WP_092736120.1

4. Cobalt transport in via permease (no H+) (COBALT2tpp)
   Co2+ [periplasm] -> Co2+ [cytosol]

5. Cuprous Oxidase (Cu+1) (CU1Opp), EC 1.16.3
   4 Cu+ + 4 H+ + O2 -> 4 Cu2+ + 2 H2O  (periplasm)
   Genes: WP_092736863.1

6. Copper transport in via permease (no H+) (CU2tpp)
   Cu2+ [periplasm] -> Cu2+ [cytosol]

7. Iron (II) transport via ABC system (periplasm) (FE2abcpp)
   ATP [cytosol] + H2O [cytosol] + Fe2+ [periplasm] -> ADP [cytosol] + Fe2+ [cytosol] + H+ [cytosol] + Phosphate [cytosol]
   Genes: WP_092736682.1

8. Fe-enterobactin transport via ABC system (periplasm) (FEENTERabcpp), EC 3.6.3.34
   ATP [cytosol] + H2O [cytosol] + Fe-enterobactin [periplasm] -> ADP [cytosol] + Fe-enterobactin [cytosol] + H+ [cytosol] + Phosphate [cytosol]

9. Fe-enterobactin reduction (Fe(III)-unloading) (FEENTERR3)
   2 Fe-enterobactin + Reduced riboflavin -> 2 Enterochelin + 2 Fe2+ + 2 H+ + Riboflavin  (cytosol)

10. Enterochelin transport (secretion periplasm) (FEENTERtex)
   Enterochelin [periplasm] + H+ [periplasm] -> H+ [cytosol] + Enterochelin [extracellular space]
   Genes: WP_092737140.1

11. Ferroxidase (FEROpp), EC 1.16.3.1
   4 Fe2+ + 4 H+ + O2 -> 4 Fe3+ + 2 H2O  (periplasm)
   Genes: WP_092736863.1

12. Ferrioxamine Fe III reduction and offloading (FEROXEFER3)
   Reduced riboflavin + 2 Ferrioxamine-E-fe -> 2 Fe2+ + 2 H+ + Riboflavin + 2 Ferrioxamine-E  (cytosol)

13. Potassium transport in via proton symport (periplasm) (Kt2pp)
   H+ [periplasm] + Potassium [periplasm] -> H+ [cytosol] + Potassium [cytosol]
   Genes: WP_092735986.1

14. Magnesium (Mg+2) ABC transporter (ubtake, periplasm) (MG2uabcpp), EC 3.6.3.2
   ATP [cytosol] + H2O [cytosol] + Magnesium [periplasm] -> ADP [cytosol] + H+ [cytosol] + Magnesium [cytosol] + Phosphate [cytosol]
   Genes: WP_092735731.1

15. Sodium proton antiporter (H:NA is 2) (periplasm) (NAt3_2pp)
   Sodium [cytosol] + 2 H+ [periplasm] -> 2 H+ [cytosol] + Sodium [periplasm]
   Genes: WP_092735989.1

16. Ammonia reversible transport (periplasm) (NH4tpp)
   Ammonium [periplasm] <-> Ammonium [cytosol]
   Genes: none (spontaneous)

17. Nickle (Ni+2) transport out via proton antiport (periplasm) (NI2t3pp)
   Nickel [cytosol] + H+ [periplasm] -> H+ [cytosol] + Nickel [periplasm]

18. Nitrate transport in via nitrite antiport (periplasm) (NO3t7pp)
   Nitrite [cytosol] + Nitrate [periplasm] -> Nitrate [cytosol] + Nitrite [periplasm]

19. NO transport (diffusion) (NOtpp)
   Nitric oxide [periplasm] <-> Nitric oxide [cytosol]
   Genes: none (spontaneous)

20. O2 transport via diffusion (periplasm) (O2tpp)
   O2 [periplasm] <-> O2 [cytosol]
   Genes: none (spontaneous)

21. Phosphate reversible transport via symport (periplasm) (PIt2rpp)
   H+ [periplasm] + Phosphate [periplasm] <-> H+ [cytosol] + Phosphate [cytosol]
   Genes: WP_092736160.1

22. Sulfate transport in via proton symport (periplasm to cytoplasm) (SO4t2pp)
   H+ [periplasm] + Sulfate [periplasm] -> H+ [cytosol] + Sulfate [cytosol]

23. Zinc (Zn+2) ABC transporter, efflux (periplasm) (ZN2abcpp), EC 3.6.3.5
   ATP [cytosol] + H2O [cytosol] + Zinc [cytosol] -> ADP [cytosol] + H+ [cytosol] + Phosphate [cytosol] + Zinc [periplasm]
   Genes: WP_092736985.1

24. Zinc transport in via permease (no H+) (ZN2tpp)
   Zinc [periplasm] -> Zinc [cytosol]

Genes: WP_092736119.1, WP_092736120.1, WP_092736863.1, WP_092736682.1, WP_092737140.1, WP_092735986.1, WP_092735731.1, WP_092735989.1, WP_092736160.1, WP_092736985.1